protein N-glycosylation processing phase (plants and animals) in Chlorella ohadii
Subsystem of Chlorella Ohadii GEM (fayazsoleymani/c_ohadii_GEM), a genome-scale metabolic model of Chlorella ohadii. It holds 12 reactions and 7 genes.

1. Man8GlcNAc2 isomer 8A1,2,3B1,3 1,2-alpha-mannosidase
   Man8GlcNAc2-protein-A123B13 + H2O → beta-D-mannopyranose + Man7GlcNAc2-protein-A123B1  (cytoplasm)
   Genes: KAI7835449.1 or KAI7837180.1

2. Man7GlcNAc2 isomer 7A1,2,3B1 1,2-alpha-mannosidase
   Man7GlcNAc2-protein-A123B1 + H2O → beta-D-mannopyranose + Man6GlcNAc2-protein-A123  (cytoplasm)
   Genes: KAI7835449.1 or KAI7837180.1

3. Man6GlcNAc2 isomer 6A1,2,3 1,2-alpha-mannosidase
   Man6GlcNAc2-protein-A123 + H2O → beta-D-mannopyranose + Mannosyl5-N-Glycans  (cytoplasm)
   Genes: KAI7835449.1 or KAI7837180.1

4. Man8GlcNAc2 isomer 8A1,2,3B2,3 1,2-alpha-mannosidase, EC 3.2.1.113
   Man8GlcNAc2-protein-A123B23 + H2O → beta-D-mannopyranose + Man7GlcNAc2-protein-A123B2  (cytoplasm)
   Genes: KAI7835449.1 or KAI7837180.1

5. Man7GlcNAc2 isomer 7A1,2,3B2 1,2-alpha-mannosidase
   Man7GlcNAc2-protein-A123B2 + H2O → beta-D-mannopyranose + Man6-GlcNAc2-protein-A12B2  (cytoplasm)
   Genes: KAI7835449.1 or KAI7837180.1

6. Man8GlcNAc2 isomer 8A1,2,3B1,3 1,2-alpha-mannosidase;(mannosyl)8(N-acetylglucosaminyl)2 alpha-1,2-mannosidase, EC 3.2.1.210
   Man8GlcNAc2-protein-A123B13 + H2O → beta-D-mannopyranose + Man7GlcNAc2-protein-A123B3  (cytoplasm)
   Genes: KAI7835449.1 or KAI7837180.1 or KAI7845320.1

7. Man7GlcNAc2 isomer 7A1,2,3B3 1,2-alpha-mannosidase, EC 3.2.1.113
   Man7GlcNAc2-protein-A123B3 + H2O → beta-D-mannopyranose + Man6GlcNAc2-protein-A123  (cytoplasm)
   Genes: KAI7835449.1 or KAI7837180.1

8. Glc3Man9GlcNAc2 alpha-1,2-glucosidase;mannosyl-oligosaccharide alpha-1,2-glucosidase, EC 3.2.1.106
   H2O + CPD-18077 → Glc2Man9GlcNAc2-proteins + beta-D-glucopyranose  (extracellular)
   Genes: KAI7842274.1

9. Glc2Man9GlcNAc2 alpha-1,3-glucosidase, EC 3.2.1.207
   Glc2Man9GlcNAc2-proteins + H2O → alpha-D-glucopyranose + GlcMan9GlcNAc2-proteins  (extracellular)
   Genes: KAI7840008.1 and KAI7844693.1

10. Glc1Man9GlcNAc2 alpha-1,3-glucosidase, EC 3.2.1.207
   GlcMan9GlcNAc2-proteins + H2O → alpha-D-glucopyranose + Man9GlcNAc2-proteins  (extracellular)
   Genes: KAI7840008.1 and KAI7844693.1

11. glycoprotein endo-alpha-1,2-mannosidase, EC 3.2.1.130
   H2O + GlcMan9GlcNAc2-proteins → D-glucosyl-alpha(1rarr3)- alpha-D-mannose + Man8-GlcNAc2-protein-A123B12  (cytoplasm)
   Genes: KAI7837064.1

12. Man8GlcNAc2 isomer 8A1,2,3B1,2 1,2-alpha-mannosidase_chloroplast
   H2O + Man8-GlcNAc2-protein-A123B12 → beta-D-mannopyranose + Man7GlcNAc2-protein-A123B2  (chloroplast)
   Genes: KAI7835449.1 or KAI7837180.1

Genes: KAI7840008.1, KAI7844693.1, KAI7835449.1, KAI7837180.1, KAI7845320.1, KAI7842274.1, KAI7837064.1